Biosynthesis of type II polyketide products - Parafrankia sp. EAN1pec
KEGG pathway fre01057
Organism: Parafrankia sp. EAN1pec (Prokaryotes > Bacteria > Actinomycetota > Parafrankia)
Derived from the reference map by orthology, which does not show that the pathway is active here.
Class: Metabolism > Metabolism of terpenoids and polyketides

Reactions:
  Tetracycline => Chlortetracycline. Tetracycline + FADH2 + Cl- + Oxygen + H+ <=> Chlortetracycline + FAD + 2 H2O (R11478, EC 1.14.19.49). Catalysed by tetracycline 7-halogenase / FADH2 O2-dependent halogenase: Franean1_6189.
  FMN => Reduced FMN. Reduced FMN + NAD+ <=> FMN + NADH + H+ (R05705, EC 1.5.1.-). Catalysed by flavin reductase ActVB: Franean1_3492.
